Organism: Hordeum vulgare
Source: MapMan bin assignment (PLAZA 5.0)

Genes assigned to this bin (2):
- Horvu_MOREX_2H01G326900
- Horvu_MOREX_5H01G296800

MapMan bin: RNA biosynthesis > RNA polymerase II-dependent transcription > transcription co-activation > MEDIATOR complex > tail module > component MED14
Identifier: 15.3.4.4.3.4
Parent bin: RNA biosynthesis > RNA polymerase II-dependent transcription > transcription co-activation > MEDIATOR complex > tail module
